Organism: Oryza sativa Kitaake
Source: MapMan bin assignment (PLAZA 5.0)

Genes assigned to this bin (13):
OsKitaake01g383400, OsKitaake01g445600, OsKitaake02g339200, OsKitaake03g048033, OsKitaake03g285600, OsKitaake03g322500, OsKitaake04g153500, OsKitaake04g278700, OsKitaake05g205600, OsKitaake07g023900, OsKitaake08g191800, OsKitaake08g219600, OsKitaake11g177300

MapMan bin: Phytohormone action > signalling peptides > CRP (cysteine-rich-peptide) category > EPF/EPFL-peptide activity > EPF/EPFL-precursor polypeptide
Identifier: 11.10.2.3.1
Parent bin: Phytohormone action > signalling peptides > CRP (cysteine-rich-peptide) category > EPF/EPFL-peptide activity
